Organism: Mangrovimonas yunxiaonensis. Proteins placed by automatic annotation (unreviewed entries).

Member: beta-ketoacyl-[acyl-carrier-protein] synthase III (EC 2.3.1.180). Genes: fabH (IA57_09455, A0A084TIZ4), fabH (IA57_05630, A0A084TKS4)
  malonyl-[ACP] + acetyl-CoA + H(+) = 3-oxobutanoyl-[ACP] + CO2 + CoA [RHEA:12080]
Member: 3-oxoacyl-[acyl-carrier-protein] reductase (EC 1.1.1.100). Genes: IA57_11695 (A0A084THA6)
  a (3R)-hydroxyacyl-[ACP] + NADP(+) = a 3-oxoacyl-[ACP] + NADPH + H(+) [RHEA:17397]
Member: beta-ketoacyl-[acyl-carrier-protein] synthase I (EC 2.3.1.41); beta-ketoacyl-[acyl-carrier-protein] synthase II (EC 2.3.1.179). Genes: IA57_05845 (A0A084TKW2)
  a fatty acyl-[ACP] + malonyl-[ACP] + H(+) = a 3-oxoacyl-[ACP] + holo-[ACP] + CO2 [RHEA:22836]
  (9Z)-hexadecenoyl-[ACP] + malonyl-[ACP] + H(+) = 3-oxo-(11Z)-octadecenoyl-[ACP] + holo-[ACP] + CO2 [RHEA:55040]
Other members. Genes: acpP (IA57_04580, A0A084TK77), IA57_05635 (A0A084TKS5), acpP (IA57_05840, A0A084TKW1)

Pathway: fatty acid biosynthesis (lipid metabolism) in Mangrovimonas yunxiaonensis.
